XMP biosynthesis via salvage pathway in Companilactobacillus versmoldensis DSM 14857 = KCTC 3814

Class: Purine metabolism. Proteins placed by automatic annotation (unreviewed entries).

Sub-pathway: XMP from xanthine
Step 1 of 1: xanthine phosphoribosyltransferase (EC 2.4.2.22). Genes: xpt (FC27_GL000794, A0A0R1SC61)
  XMP + diphosphate = xanthine + 5-phospho-alpha-D-ribose 1-diphosphate [RHEA:10800]
